A KEGG organism pathway
Organism: Pseudoxanthomonas japonensis (Prokaryotes > Bacteria > other Gammaproteobacteria > Pseudoxanthomonas)
The steps and any description are KEGG's general ones. This genome's genes are matched to them by orthology.
Only part of this genome's gene assignments is listed here.

Reactions:
  Phenylpyruvate <=> L-Phenylalanine. L-Phenylalanine + 2-Oxoglutarate <=> Phenylpyruvate + L-Glutamate (R00694, EC 2.6.1.1, 2.6.1.57, 2.6.1.9). Catalysed by aspartate aminotransferase: LAG73_12450; histidinol-phosphate aminotransferase: hisC (LAG73_09475); aromatic-amino-acid transaminase: LAG73_06100.
  D-Phenylalanine => Phenylpyruvate. D-Phenylalanine + H2O + Quinone <=> Phenylpyruvate + Ammonia + Hydroquinone (R01374, EC 1.4.5.1). Catalysed by D-amino-acid dehydrogenase: LAG73_11765, LAG73_18075, LAG73_18635.
  Phenylpyruvate => 2-Hydroxyphenylacetate. Phenylpyruvate + Oxygen <=> 2-Hydroxyphenylacetate + CO2 (R01372, EC 1.13.11.27). Catalysed by 4-hydroxyphenylpyruvate dioxygenase: hppD (LAG73_14405).
  2-Phenylacetamide => Phenylacetic acid. 2-Phenylacetamide + H2O <=> Phenylacetic acid + Ammonia (R02540, EC 3.5.1.4). Catalysed by amidase: LAG73_12470, LAG73_16000.
  L-Phenylalanine => 2-Phenylacetamide. L-Phenylalanine + Oxygen <=> 2-Phenylacetamide + CO2 (R00698, EC 1.11.1.21). Catalysed by catalase-peroxidase: katG (LAG73_04520).
  L-Phenylalanine => L-Tyrosine. Tetrahydrobiopterin + L-Phenylalanine + Oxygen <=> Dihydrobiopterin + L-Tyrosine + H2O (R01795, EC 1.14.16.1). Catalysed by phenylalanine-4-hydroxylase: phhA (LAG73_17565).

The pathway described above: Phenylalanine metabolism - Pseudoxanthomonas japonensis
KEGG pathway pjp00360
Class: Metabolism > Amino acid metabolism
